Organism: Mus musculus (translated from human by orthology)
Evidence: text mining, prediction, high-throughput screens or automatic expansion of pathway diagrams; not curated as such by hand

Text-mined or predicted regulation:
Transcription factors without a cited paper, each regulates transcription of [this gene product]: Cebpa, Ctcf, Hnf4a, Mitf [PAZAR, DoRothEA confidence D]; E2f6, Fos, Fosl1, Fosl2, Hdac2, Hdac8, Hey1, Jun, Junb, Jund, Maff, Mafk, Max, Myc, Rad21, Sp2, Spi1, Tal1, Tbp, Yy1, Zbtb7a [ENCODE-distal]; Hhex [ReMap, DoRothEA confidence D]; Stat1 [ARACNe-GTEx, PAZAR, DoRothEA confidence D]; Znf263 [ENCODE-proximal]

Target: Ecd
Identifier: Q9CS74
Protein name: Protein ecdysoneless homolog